A KEGG organism pathway
Organism: Anoplophora glabripennis (Asian longhorned beetle) (Eukaryotes > Animals > Insects > Coleoptera)
Projected from a reference pathway through KEGG orthologs, so not all of it need apply to this organism.

Interactions and regulation (reference wiring, genes placed by orthology):
  Key: -> activation, -| inhibition, => induced expression, =| repressed expression, --- binding, -+- dissociation, ..> indirect effect, -/- lost interaction, ... state change.
  108907799 [FNG] -> N (inhibition)
  N -> dx
  N is linked to Su(H) via Notch intracellular domain
  Su(H) => 108904909 [HES1]/108914385 [HES1]; Hey
  Su(H) --- Bx42
  Delta -> N
  Ser -> N (inhibition)
  Tace -> N
  numb -| N
  the complex of aph-1 + 108904840 [PSEN1] + 108908030 [PSENEN] + 108903872 [NCSTN] -> N
  nej/108904169 [PCAF] -> Su(H)
  dsh -| N
  108912746 [SPEN] -| Su(H)
  the complex of HDAC1 + CtBP -| Su(H)
  108904909 [HES1]/108914385 [HES1] -| Su(H)
  the complex of HDAC1 + gro/108913147 [GRO] -| Su(H)
  the complex of HDAC1 + 108904575 [CIR] -| Su(H)
  108907953 [ATXN1] -| Su(H)

Genes:
  Delta (108907525): neurogenic locus protein delta [K06051]
  Ser (108909321): protein jagged-1b isoform X1 [K06052]
  108907799: fringe glycosyltransferase [K05948; EC 2.4.1.222]
  N (108913441): neurogenic locus Notch protein [K02599]
  Su(H) (108908361): suppressor of hairless protein [K06053]
  108904909: enhancer of split mbeta protein-like [K06054]
  108914385: transcription factor HES-4-like [K06054]
  Hey (108916992): hairy/enhancer-of-split related with YRPW motif protein [K09091]
  dsh (108907001): segment polarity protein dishevelled homolog DVL-3 isoform X1 [K02353]
  numb (108908046): protein numb isoform X1 [K06057]
  dx (108906509): protein deltex [K06058; EC 2.3.2.27]
  Tace (108914225): ADAM 17-like protease isoform X1 [K06059; EC 3.4.24.86]
  108904840: presenilin homolog [K04505; EC 3.4.23.-]
  108908030: gamma-secretase subunit pen-2 [K06170]
  108903872: nicastrin [K06171]
  aph-1 (108903584): gamma-secretase subunit Aph-1 [K06172]
  nej (108911742): CREB-binding protein isoform X1 [K04498; EC 2.3.1.48]
  108904169: histone acetyltransferase KAT2A isoform X1 [K06062; EC 2.3.1.48]
  Bx42 (108903569): puff-specific protein Bx42 [K06063]
  CtBP (108911361): C-terminal-binding protein isoform X1 [K04496; EC 1.1.1.428]
  gro (108907394): protein groucho isoform X1 [K04497]
  108913147: transducin-like enhancer protein 4 [K04497]
  108904575: corepressor interacting with RBPJ 1 [K06066]
  108912746: protein split ends isoform X1 [K25100]
  HDAC1 (108914206): histone deacetylase Rpd3 isoform X1 [K06067; EC 3.5.1.98]
  108907953: serine/threonine-protein kinase WNK4 isoform X1 [K23616]

This pathway is Notch signaling pathway - Anoplophora glabripennis (Asian longhorned beetle).
KEGG pathway agb04330
Class: Environmental Information Processing > Signal transduction
